Glycine biosynthesis in Pontixanthobacter gangjinensis

Class: Amino-acid biosynthesis. Proteins placed by automatic annotation (unreviewed entries).

Sub-pathway: glycine from L-serine
Step 1 of 1: glycine hydroxymethyltransferase (EC 2.1.2.1). Genes: glyA (GRI36_09315, A0A6I4SMW4)
  (6R)-5,10-methylene-5,6,7,8-tetrahydrofolate + glycine + H2O = (6S)-5,6,7,8-tetrahydrofolate + L-serine [RHEA:15481]
